EMBL GEMs Magnetospirillum caucaseum SO 1: TCA cycle
Organism: Magnetospirillum caucaseum SO 1
4 reactions and 5 genes.
The model file names no subsystems; reactions are grouped by the subsystem or pathway that their identifiers have in BiGG, VMH, KEGG or MetaCyc, so a group may be only a fragment of its pathway.

reaction | equation | compartment | EC | gene rule | PMID
2-oxoglutarate synthase (rev) | 2-Oxoglutarate + CoA + H+ + Oxidized ferredoxin -> CO2 + Succinyl-CoA + Reduced ferredoxin | cytosol | 1.2.7.3 | WP_008614240.1 and WP_081608843.1 | -
Pyruvate carboxylase | ATP + Bicarbonate + Pyruvate -> ADP + H+ + Oxaloacetate + Phosphate | cytosol | 6.4.1.1 | WP_008613716.1 | -
Pyruvate dehydrogenase (dihydrolipoamide dehydrogenase) reversible | NAD+ + Dihydrolipoamide -> H+ + NADH + Lipoamide | cytosol | 1.8.1.4 | WP_008620002.1 | -
Oxoglutarate dehydrogenase (lipoamide) | 2-Oxoglutarate + H+ + Lipoamide <-> CO2 + S Succinyldihydrolipoamide | cytosol | 1.2.4.2 | WP_008621976.1 | -